One subsystem of Path2Models BMID000000142047, a genome-scale metabolic model of Candida albicans (strain SC5314 / ATCC MYA-2876): 47 reactions and 57 genes.
The model assigns no subsystems; reactions are grouped by the KEGG pathway of their KEGG reaction, so a group may be only a fragment of its pathway. Arrows are two-way because the pipeline did not curate directions.

1. 2-(Nomega-L-arginino)succinate arginine-lyase (fumarate-forming), EC 4.3.2.1
   L-argininium(1+) + fumarate(2-) <=> (N(omega)-L-arginino)succinate(1-)  (intracellular)
   Genes: CaO19_13981 or CaO19_6689

2. L-Citrulline:L-aspartate ligase (AMP-forming), EC 6.3.4.5
   H(+) + diphosphate(3-) + AMP + (N(omega)-L-arginino)succinate(1-) <=> L-citrulline zwitterion + ATP + L-aspartate(1-)  (intracellular)
   Genes: CaO19_7469

3. Carbamoyl-phosphate:L-ornithine carbamoyltransferase, EC 2.1.3.3
   H(+) + L-citrulline zwitterion + phosphate <=> L-ornithinium(1+) + carbamoyl phosphate(2-)  (intracellular)
   Genes: CaO19_13053 or CaO19_5610

4. L-Arginine amidinohydrolase, EC 3.5.3.1
   H2O + L-argininium(1+) <=> L-ornithinium(1+) + urea  (intracellular)
   Genes: CaO19_3934

5. N2-Acetyl-L-ornithine:L-glutamate N-acetyltransferase, EC 2.3.1.35
   L-ornithinium(1+) + N-acetyl-L-glutamate(2-) <=> N(2)-acetyl-L-ornithine zwitterion + L-glutamate  (intracellular)
   Genes: CaO19_13853 or CaO19_6500

6. N2-Acetyl-L-ornithine:2-oxoglutarate aminotransferase, EC 2.6.1.11
   2-oxoglutarate + N(2)-acetyl-L-ornithine zwitterion <=> 2-acetamido-5-oxopentanoate + L-glutamate  (intracellular)
   Genes: CaO19_11254

7. N-acetyl-L-glutamate-5-semialdehyde:NADP+ 5-oxidoreductase (phosphrylating), EC 1.2.1.38
   H(+) + N-acetyl-L-gamma-glutamyl phosphate(3-) + NADPH <=> 2-acetamido-5-oxopentanoate + NADP(+) + phosphate  (intracellular)
   Genes: CaO19_12252 or CaO19_4788

8. L-Glutamate:NADP+ oxidoreductase (deaminating), EC 1.4.1.13, 1.4.1.2, 1.4.1.3, 1.4.1.4
   H2O + NADP(+) + L-glutamate <=> H(+) + NH4(+) + 2-oxoglutarate + NADPH  (intracellular)
   Genes: CaO19_4716 or CaO19_12139 or CaO19_13636 or CaO19_2192 or CaO19_4669 or CaO19_9738

9. L-glutamate:NAD+ oxidoreductase (deaminating), EC 1.4.1.2, 1.4.1.3, 1.4.1.4
   H2O + NAD(+) + L-glutamate <=> H(+) + NADH(2-) + NH4(+) + 2-oxoglutarate  (intracellular)
   Genes: CaO19_2192 or CaO19_9738 or CaO19_4716 or CaO19_12139 or CaO19_13636 or CaO19_4669

10. L-Ornithine:2-oxo-acid aminotransferase, EC 2.6.1.13
   L-ornithinium(1+) + 2-oxoglutarate <=> L-glutamic 5-semialdehyde zwitterion + L-glutamate  (intracellular)
   Genes: CaO19_13086 or CaO19_5641

11. L-Glutamate 5-semialdehyde:NAD+ oxidoreductase, EC 1.5.1.12
   H2O + L-glutamic 5-semialdehyde zwitterion + NAD(+) <=> 2 H(+) + NADH(2-) + L-glutamate  (intracellular)
   Genes: CaO19_11457 or CaO19_3974

12. L-Glutamate:ammonia ligase (ADP-forming), EC 6.3.1.2
   H(+) + L-glutamine zwitterion + ADP + phosphate <=> NH4(+) + ATP + L-glutamate  (intracellular)
   Genes: CaO19_646

13. (S)-1-pyrroline-5-carboxylate:NAD+ oxidoreductase, EC 1.5.1.-, 1.5.1.12
   2 H2O + (S)-1-pyrroline-5-carboxylate + NAD(+) <=> H(+) + NADH(2-) + L-glutamate  (intracellular)
   Genes: CaO19_11457 or CaO19_3974

14. (S)-1-pyrroline-5-carboxylate:NADP+ oxidoreductase, EC 1.5.1.12
   2 H2O + (S)-1-pyrroline-5-carboxylate + NADP(+) <=> H(+) + NADPH + L-glutamate  (intracellular)
   Genes: CaO19_11457 or CaO19_3974

15. acetyl-CoA:L-glutamate N-acetyltransferase, EC 2.1.4.1, 2.3.1.1
   H(+) + CoA + N-acetyl-L-glutamate(2-) <=> acetyl-CoA(4-) + L-glutamate  (intracellular)
   Genes: CaO19_13853 or CaO19_56 or CaO19_6500 or CaO19_7717

16. L-erythro-4-hydroxyglutamate:2-oxoglutarate aminotransferase, EC 2.6.1.1, 2.6.1.23
   2-oxoglutarate + 4-hydroxy-L-glutamate(1-) <=> L-glutamate + D-4-hydroxy-2-oxoglutarate  (intracellular)
   Genes: CaO19_11037 or CaO19_12139 or CaO19_13666 or CaO19_3554 or CaO19_4669 or CaO19_6287

17. D-Aspartate:2-oxoglutarate aminotransferase, EC 2.6.1.21
   4-hydroxy-L-glutamate(1-) + oxaloacetate <=> D-4-hydroxy-2-oxoglutarate + D-aspartate(1-)  (intracellular)
   Genes: CaO19_11037 or CaO19_12139 or CaO19_13666 or CaO19_3554 or CaO19_4669 or CaO19_6287

18. ATP:L-glutamate 5-phosphotransferase, EC 2.7.2.11
   ATP + L-glutamate <=> L-gamma-glutamyl phosphate(2-) + ADP  (intracellular)
   Genes: CaO19_7638

19. L-glutamate-5-semialdehyde:NADP+ 5-oxidoreductase (phosphorylating), EC 1.2.1.41
   H(+) + L-gamma-glutamyl phosphate(2-) + NADPH <=> L-glutamic 5-semialdehyde zwitterion + NADP(+) + phosphate  (intracellular)
   Genes: CaO19_14071 or CaO19_6779

20. L-Proline:NADP+ 5-oxidoreductase, EC 1.5.1.2
   2 H(+) + (S)-1-pyrroline-5-carboxylate + NADPH <=> L-proline + NADP(+)  (intracellular)
   Genes: CaO19_13095 or CaO19_5650 or CaO19_11750

21. trans-4-Hydroxy-L-proline:NADP+ 5-oxidoreductase, EC 1.5.1.12, 1.5.1.2
   H(+) + H(+) + NADPH + 1-pyrroline-3-hydroxy-5-carboxylate <=> NADP(+) + trans-4-hydroxy-L-proline zwitterion  (intracellular)
   Genes: CaO19_13095 or CaO19_5650

22. trans-4-Hydroxy-L-proline:NAD+ 5-oxidoreductase, EC 1.5.1.12, 1.5.1.2
   H(+) + H(+) + NADH(2-) + 1-pyrroline-3-hydroxy-5-carboxylate <=> NAD(+) + trans-4-hydroxy-L-proline zwitterion  (intracellular)
   Genes: CaO19_13095 or CaO19_5650

23. trans-4-Hydroxy-L-proline:(acceptor) oxidoreductase, EC 1.5.-.-, 1.5.1.12, 1.5.99.8
   H(+) + FADH2 + 1-pyrroline-3-hydroxy-5-carboxylate <=> trans-4-hydroxy-L-proline zwitterion + FAD  (intracellular)
   Genes: CaO19_13095 or CaO19_5650

24. L-Proline:NAD+ 5-oxidoreductase, EC 1.5.1.2, 1.5.99.8
   H(+) + H(+) + NADH(2-) + (S)-1-pyrroline-5-carboxylate <=> L-proline + NAD(+)  (intracellular)
   Genes: CaO19_13095 or CaO19_5650 or CaO19_11750

25. L-1-Pyrroline-3-hydroxy-5-carboxylate:NAD+ oxidoreductase, EC 1.5.1.-, 1.5.1.12
   2 H2O + NAD(+) + 1-pyrroline-3-hydroxy-5-carboxylate <=> H(+) + NADH(2-) + 4-hydroxy-L-glutamate(1-)  (intracellular)
   Genes: CaO19_11457 or CaO19_3974

26. L-1-Pyrroline-3-hydroxy-5-carboxylate:NADP+ oxidoreductase, EC 1.5.1.12
   2 H2O + NADP(+) + 1-pyrroline-3-hydroxy-5-carboxylate <=> H(+) + 4-hydroxy-L-glutamate(1-) + NADPH  (intracellular)
   Genes: CaO19_11457 or CaO19_3974

27. L-erythro-4-Hydroxyglutamate:NAD+ oxidoreductase, EC 1.5.1.12, 1.5.99.8
   H2O + L-4-hydroxyglutamate semialdehyde + NAD(+) <=> 2 H(+) + NADH(2-) + 4-hydroxy-L-glutamate(1-)  (intracellular)
   Genes: CaO19_11457 or CaO19_3974 or CaO19_11750

28. 4-aminobutanal:NAD+ 1-oxidoreductase, EC 1.2.1.-, 1.2.1.19, 1.2.1.3
   H2O + 4-ammoniobutanal + NAD(+) <=> 2 H(+) + NADH(2-) + 4-aminobutanoate  (intracellular)
   Genes: CaO19_13228 or CaO19_5806

29. 4-Aminobutyraldehyde:NAD+ oxidoreductase, EC 1.2.1.3
   H2O + 4-ammoniobutanal + NADP(+) <=> 2 H(+) + 4-aminobutanoate + NADPH  (intracellular)
   Genes: CaO19_13228 or CaO19_5806

30. N4-Acetylaminobutanal:NAD+ oxidoreductase, EC 1.2.1.3
   2 H(+) + NADH(2-) + 4-acetamidobutanoate <=> 4-acetamidobutanal + H2O + NAD(+)  (intracellular)
   Genes: CaO19_13228 or CaO19_5806

31. L-proline:(acceptor) oxidoreductase, EC 1.5.99.8
   H(+) + AH2 + (S)-1-pyrroline-5-carboxylate <=> L-proline + an oxidized electron acceptor  (intracellular)
   Genes: CaO19_11750 or CaO19_13095 or CaO19_5650

32. L-Glutamine amidohydrolase, EC 1.4.1.13, 1.4.7.1, 3.5.1.2, 3.5.1.38, 4.3.3.6, 6.3.5.4, 6.3.5.5
   H2O + L-glutamine zwitterion <=> NH4(+) + L-glutamate  (intracellular)
   Genes: CaO19_646

33. 4-Guanidinobutanamide amidohydrolase, EC 3.5.1.4
   H2O + 4-guanidiniumylbutanamide(1+) <=> 4-guanidinobutanoic acid zwitterion + NH4(+)  (intracellular)
   Genes: CaO19_12982 or CaO19_13910 or CaO19_5536 or CaO19_6557

34. urea-1-carboxylate amidohydrolase, EC 3.5.1.54
   3 H(+) + urea-1-carboxylate + H2O <=> 2 CO(2) + 2 NH4(+)  (intracellular)
   Genes: CaO19_780 or CaO19_8402

35. S-adenosyl-L-methionine carboxy-lyase [(5-deoxy-5-adenosyl)(3-aminopropyl)methylsulfonium-forming], EC 4.1.1.50
   H(+) + S-adenosyl-L-methionine <=> CO(2) + S-adenosylmethioninaminium  (intracellular)
   Genes: CaO19_568 or CaO19_8199

36. S-adenosylmethioninamine:putrescine 3-aminopropyltransferase, EC 2.5.1.16
   H(+) + spermidine(3+) + 5'-S-methyl-5'-thioadenosine <=> putrescine + S-adenosylmethioninaminium  (intracellular)
   Genes: CaO19_2250 or CaO19_9790

37. S-adenosylmethioninamine:spermidine 3-aminopropyltransferase, EC 2.5.1.16, 2.5.1.22
   H(+) + 5'-S-methyl-5'-thioadenosine + spermine(4+) <=> spermidine(3+) + S-adenosylmethioninaminium  (intracellular)
   Genes: CaO19_2250 or CaO19_9790

38. spermidine:oxygen oxidoreductase (spermidine-forming), EC 1.5.3.13, 1.5.3.16, 1.5.3.17
   H2O + dioxygen + spermine(4+) <=> spermidine(3+) + hydrogen peroxide + 3-ammoniopropanal  (intracellular)
   Genes: CaO19_12058 or CaO19_4589

39. spermidine:oxygen oxidoreductase (3-aminopropanal-forming), EC 1.5.3.13, 1.5.3.17
   putrescine + hydrogen peroxide + 3-ammoniopropanal <=> spermidine(3+) + H2O + dioxygen  (intracellular)
   Genes: CaO19_12058 or CaO19_4589

40. D-Proline:oxygen oxidoreductase, EC 1.4.3.3
   H(+) + hydrogen peroxide + 1-pyrroline-2-carboxylate <=> dioxygen + D-proline zwitterion  (intracellular)
   Genes: CaO19_10583 or CaO19_3065

41. cis-4-Hydroxy-D-proline:oxygen oxidoreductase (deaminating), EC 1.4.3.3
   H(+) + 4-hydroxy-1-pyrroline-2-carboxylate + hydrogen peroxide <=> cis-4-hydroxy-D-proline zwitterion + dioxygen  (intracellular)
   Genes: CaO19_10583 or CaO19_3065

42. Agmatine amidinohydrolase, EC 3.5.3.11
   H2O + agmatinium(2+) <=> urea + putrescine  (intracellular)
   Genes: CaO19_13284 or CaO19_3418 or CaO19_5862

43. L-ornithine carboxy-lyase (putrescine-forming), EC 4.1.1.17
   H(+) + L-ornithinium(1+) <=> putrescine + CO(2)  (intracellular)
   Genes: CaO19_13453 or CaO19_6032

44. Urea:carbon-dioxide ligase (ADP-forming), EC 6.3.4.6
   H(+) + urea-1-carboxylate + ADP + phosphate <=> urea + ATP + bicarbonate  (intracellular)
   Genes: CaO19_780 or CaO19_8402

45. N2-Acetyl-L-ornithine amidohydrolase, EC 3.5.1.14, 3.5.1.16
   H2O + N(2)-acetyl-L-ornithine zwitterion <=> L-ornithinium(1+) + acetate  (intracellular)
   Genes: CaO19_13853 or CaO19_6500

46. S-Adenosyl-L-methionine:guanidinoacetate N-methyltransferase, EC 2.1.1.2
   H(+) + S-adenosyl-L-homocysteine + creatine zwitterion <=> S-adenosyl-L-methionine + guanidinoacetic acid zwitterion  (intracellular)
   Genes: CaO19_8535 or CaO19_920

47. ATP:N-acetyl-L-glutamate 5-phosphotransferase, EC 2.7.2.8
   ATP + N-acetyl-L-glutamate(2-) <=> N-acetyl-L-gamma-glutamyl phosphate(3-) + ADP  (intracellular)
   Genes: CaO19_12252 or CaO19_4788

Genes: CaO19_7469, CaO19_13981, CaO19_6689, CaO19_2192, CaO19_9738, CaO19_4716, CaO19_12139, CaO19_13636, CaO19_4669, CaO19_646, CaO19_11457, CaO19_3974, CaO19_8535, CaO19_920, CaO19_2250, CaO19_9790, CaO19_568, CaO19_8199, CaO19_13053, CaO19_5610, CaO19_3934, CaO19_13853, CaO19_56, CaO19_6500, CaO19_7717, CaO19_12252, CaO19_4788, CaO19_11254, CaO19_13086, CaO19_5641, CaO19_13095, CaO19_5650, CaO19_11750, CaO19_10583, CaO19_3065, CaO19_11037, CaO19_13666, CaO19_3554, CaO19_6287, CaO19_12982, CaO19_13910, CaO19_5536, CaO19_6557, CaO19_13284, CaO19_3418, CaO19_5862, CaO19_13453, CaO19_6032, CaO19_7638, CaO19_14071, CaO19_6779, CaO19_13228, CaO19_5806, CaO19_780, CaO19_8402, CaO19_12058, CaO19_4589

Subsystem: Arginine and proline metabolism